Organism: Dasyornis broadbenti. Proteins placed by automatic annotation (unreviewed entries).

Member: phosphatidylinositol N-acetylglucosaminyltransferase (EC 2.4.1.198). Genes: Piga (DASBRO_R05659, A0A7K6HN34)
  a 1,2-diacyl-sn-glycero-3-phospho-(1D-myo-inositol) + UDP-N-acetyl-alpha-D-glucosamine = a 6-(N-acetyl-alpha-D-glucosaminyl)-1-(1,2-diacyl-sn-glycero-3-phospho)-1D-myo-inositol + UDP + H(+) [RHEA:14789]
Other members. Genes: Pigp (DASBRO_R08889, A0A7K6HEM9), Pigm (DASBRO_R00686, A0A7K6HEN3), Pigu (DASBRO_R06551, A0A7K6HFB3), Pigc (DASBRO_R12646, A0A7K6HNT5), Pigw (DASBRO_R09473, A0A7K6HQV7), Pigg (DASBRO_R03914, A0A7K6HWA7), Pigh (DASBRO_R11439, A0A7K6HWJ7), Pigx (DASBRO_R04878, A0A7K6HX94), Pigo (DASBRO_R14896, A0A7K6I159), Pigl (DASBRO_R03376, A0A7K6I1D9), Pigs (DASBRO_R00213, A0A7K6I1F9), Pigv (DASBRO_R06746, A0A7K6I2T8), Pign (DASBRO_R07274, A0A7K6I3K4), Pigf (DASBRO_R13520, A0A7K6IFR7)

Pathway: glycosylphosphatidylinositol-anchor biosynthesis (glycolipid biosynthesis) in Dasyornis broadbenti.
